A KEGG organism pathway
Organism: Ottowia testudinis (Prokaryotes > Bacteria > Betaproteobacteria > Ottowia)
The steps and any description are KEGG's general ones. This genome's genes are matched to them by orthology.

Reaction sequence 1 (genes listed for only part of it)
1) L-Leucine <=> 4-Methyl-2-oxopentanoate. L-Leucine + 2-Oxoglutarate <=> 4-Methyl-2-oxopentanoate + L-Glutamate (R01090, EC 2.6.1.42). Catalysed by branched-chain amino acid aminotransferase: J1M35_19415.
2) 4-Methyl-2-oxopentanoate + Enzyme N6-(lipoyl)lysine => [Dihydrolipoyllysine-residue (2-methylpropanoyl)transferase] S-(3-methylbutanoyl)dihydrolipoyllysine. Reaction R07601 then R07602. No gene is listed for this step.
3) [Dihydrolipoyllysine-residue (2-methylpropanoyl)transferase] S-(3-methylbutanoyl)dihydrolipoyllysine => 3-Methylbutanoyl-CoA + Enzyme N6-(dihydrolipoyl)lysine. Reaction R04097. No gene is listed for this step.
4) Enzyme N6-(dihydrolipoyl)lysine => Enzyme N6-(lipoyl)lysine. Enzyme N6-(dihydrolipoyl)lysine + NAD+ <=> Enzyme N6-(lipoyl)lysine + NADH + H+ (R07618, EC 1.8.1.4). Catalysed by dihydrolipoyl dehydrogenase: lpdA (J1M35_11610), lpdA (J1M35_15250).
5) From the product of step 3: 3-Methylbutanoyl-CoA => 3-Methylcrotonyl-CoA. 3-Methylbutanoyl-CoA + FAD <=> 3-Methylcrotonyl-CoA + FADH2 (R04095, EC 1.3.8.4, 1.3.8.7). Catalysed by acyl-CoA dehydrogenase: J1M35_14230, J1M35_19030; isovaleryl-CoA dehydrogenase: J1M35_20300.
6) 3-Methylcrotonyl-CoA => 3-Methylglutaconyl-CoA. ATP + 3-Methylcrotonyl-CoA + HCO3- <=> ADP + Orthophosphate + 3-Methylglutaconyl-CoA (R04138, EC 6.4.1.4). Catalysed by 3-methylcrotonyl-CoA carboxylase alpha subunit: J1M35_03170; 3-methylcrotonyl-CoA carboxylase beta subunit: J1M35_03120.
7) 3-Methylglutaconyl-CoA <=> (S)-3-Hydroxy-3-methylglutaryl-CoA. (S)-3-Hydroxy-3-methylglutaryl-CoA <=> 3-Methylglutaconyl-CoA + H2O (R02085, EC 4.2.1.18). Catalysed by methylglutaconyl-CoA hydratase: J1M35_03140.
8) (S)-3-Hydroxy-3-methylglutaryl-CoA => Acetoacetate. (S)-3-Hydroxy-3-methylglutaryl-CoA <=> Acetyl-CoA + Acetoacetate (R01360, EC 4.1.3.4). Catalysed by hydroxymethylglutaryl-CoA lyase: J1M35_03175.

Reaction sequence 2 (genes listed for only part of it)
1) Propanoyl-CoA => (S)-Methylmalonyl-CoA. ATP + Propanoyl-CoA + HCO3- <=> ADP + Orthophosphate + (S)-Methylmalonyl-CoA (R01859, EC 6.4.1.3). Catalysed by propionyl-CoA carboxylase alpha subunit: J1M35_08460; propionyl-CoA carboxylase beta subunit: J1M35_08450.
2) (S)-Methylmalonyl-CoA <=> (R)-Methylmalonyl-CoA. Reaction R02765. No gene is listed for this step.
3) (R)-Methylmalonyl-CoA <=> Succinyl-CoA (R00833, EC 5.4.99.2). Catalysed by methylmalonyl-CoA mutase: scpA (J1M35_08435).

Further reactions
- (S)-2-Methylbutanoyl-CoA => 2-Methylbut-2-enoyl-CoA. (S)-2-Methylbutanoyl-CoA + Acceptor <=> 2-Methylbut-2-enoyl-CoA + Reduced acceptor (R03172, EC 1.3.8.1, 1.3.8.7). Catalysed by butyryl-CoA dehydrogenase: J1M35_20355; acyl-CoA dehydrogenase: J1M35_14230, J1M35_19030.
- 2-Methylbut-2-enoyl-CoA => (2S,3S)-3-Hydroxy-2-methylbutanoyl-CoA. (2S,3S)-3-Hydroxy-2-methylbutanoyl-CoA <=> 2-Methylbut-2-enoyl-CoA + H2O (R04204, EC 4.2.1.17). Catalysed by enoyl-CoA hydratase: J1M35_04395; 3-hydroxyacyl-CoA dehydrogenase / enoyl-CoA hydratase / 3-hydroxybutyryl-CoA epimerase: J1M35_18975.
- (2S,3S)-3-Hydroxy-2-methylbutanoyl-CoA <=> 2-Methylacetoacetyl-CoA. (2S,3S)-3-Hydroxy-2-methylbutanoyl-CoA + NAD+ <=> 2-Methylacetoacetyl-CoA + NADH + H+ (R04203, EC 1.1.1.35). Catalysed by 3-hydroxyacyl-CoA dehydrogenase / enoyl-CoA hydratase / 3-hydroxybutyryl-CoA epimerase: J1M35_18975.
- 2-Methylacetoacetyl-CoA => Propanoyl-CoA + Acetyl-CoA. Propanoyl-CoA + Acetyl-CoA <=> CoA + 2-Methylacetoacetyl-CoA (R00927, EC 2.3.1.16). Catalysed by acetyl-CoA acyltransferase: J1M35_09765, J1M35_18645.
- Acetyl-CoA <=> Acetoacetyl-CoA. 2 Acetyl-CoA <=> CoA + Acetoacetyl-CoA (R00238, EC 2.3.1.16, 2.3.1.9). Catalysed by acetyl-CoA C-acetyltransferase: J1M35_09765, J1M35_12960, J1M35_13215, J1M35_18985, J1M35_20330; acetyl-CoA acyltransferase: J1M35_09765, J1M35_18645.
- 2-Methylpropanoyl-CoA => 2-Methylprop-2-enoyl-CoA. 2-Methylpropanoyl-CoA + Acceptor <=> 2-Methylprop-2-enoyl-CoA + Reduced acceptor (R02661, EC 1.3.8.1, 1.3.8.7). Catalysed by butyryl-CoA dehydrogenase: J1M35_20355; acyl-CoA dehydrogenase: J1M35_14230, J1M35_19030.
- 2-Methylprop-2-enoyl-CoA => (S)-3-Hydroxyisobutyryl-CoA. 2-Methylprop-2-enoyl-CoA + H2O <=> (S)-3-Hydroxyisobutyryl-CoA (R04224, EC 4.2.1.17). Catalysed by enoyl-CoA hydratase: J1M35_04395; 3-hydroxyacyl-CoA dehydrogenase / enoyl-CoA hydratase / 3-hydroxybutyryl-CoA epimerase: J1M35_18975.
- (S)-Methylmalonate semialdehyde => Methylmalonate. (S)-Methylmalonate semialdehyde + NAD+ + H2O <=> Methylmalonate + NADH + H+ (R03869, EC 1.2.1.3). Catalysed by aldehyde dehydrogenase (NAD+): J1M35_13685.
- Methylmalonate => (R)-Methylmalonyl-CoA. Methylmalonate + CoA + ATP <=> (R)-Methylmalonyl-CoA + AMP + Diphosphate (R03383, EC 6.2.1.-). Catalysed by malonyl-CoA/methylmalonyl-CoA synthetase: J1M35_14005.
- 3-Methylcrotonyl-CoA <=> 3-Hydroxyisovaleryl-CoA. 3-Hydroxyisovaleryl-CoA <=> 3-Methylcrotonyl-CoA + H2O (R04137, EC 4.2.1.17). Catalysed by enoyl-CoA hydratase: J1M35_04395; 3-hydroxyacyl-CoA dehydrogenase / enoyl-CoA hydratase / 3-hydroxybutyryl-CoA epimerase: J1M35_18975.
- L-Valine <=> 3-Methyl-2-oxobutanoic acid. L-Valine + 2-Oxoglutarate <=> 3-Methyl-2-oxobutanoic acid + L-Glutamate (R01214, EC 2.6.1.42). Catalysed by branched-chain amino acid aminotransferase: J1M35_19415.
- 2-Methyl-3-oxopropanoate => Propanoyl-CoA. 2-Methyl-3-oxopropanoate + CoA + NAD+ <=> Propanoyl-CoA + CO2 + NADH + H+ (R00922, EC 1.2.1.27). Catalysed by malonate-semialdehyde dehydrogenase (acetylating) / methylmalonate-semialdehyde dehydrogenase: J1M35_01395.
- L-Isoleucine <=> (S)-3-Methyl-2-oxopentanoic acid. L-Isoleucine + 2-Oxoglutarate <=> (S)-3-Methyl-2-oxopentanoic acid + L-Glutamate (R02199, EC 2.6.1.42). Catalysed by branched-chain amino acid aminotransferase: J1M35_19415.
- L-3-Aminoisobutanoate <=> (S)-Methylmalonate semialdehyde. L-Alanine + (S)-Methylmalonate semialdehyde <=> Pyruvate + L-3-Aminoisobutanoate (R04187, EC 2.6.1.18). Catalysed by beta-alanine--pyruvate transaminase: J1M35_01410.

Other genes on the map
- J1M35_06780: CoA transferase subunit
- J1M35_06785: CoA transferase subunit

The pathway described above: Valine, leucine and isoleucine degradation - Ottowia testudinis
KEGG pathway otd00280
Class: Metabolism > Amino acid metabolism
